Organism: Triticum timopheevii subsp. timopheevii

Inferred computationally, by protein orthology, from the curated rice pathway; names of forms and residue numbers follow that pathway's proteins.

Steps in order:

Step 1. acetolactate synthase
Reaction: 2 PYR → 2-acetolactate + CO2
Compartment: cytosol
Catalysed by: acetolactate synthase, acetolactate synthase activity (EC 2.2.1.6)
Where:
  PYR = pyruvate
  2-acetolactate = (2S)-2-hydroxy-2-methyl-3-oxobutanoic acid
  acetolactate synthase = any of Homologues of ACT domain containing protein (LOC_OS11G14950.1), Homologues of ACT domain containing protein (LOC_OS02G39570.1), Homologues of thiamine pyrophosphate enzyme (LOC_OS02G30630.1), Homologues of thiamine pyrophosphate enzyme (LOC_OS04G32010.1), Homologues of MYB family transcription factor (LOC_OS02G34630.1), Homologues of Indole-3-pyruvic acid decarboxylase (LOC_OS07G49250.1), Homologues of CBS domain containing membrane protein (LOC_OS03G52690.1), Homologues of tartronate-semialdehyde synthase, Homologues of Indole-3-pyruvic acid decarboxylase (LOC_OS03G18220.1)
  Homologues of ACT domain containing protein (LOC_OS11G14950.1) = any of Tritim_EIv0.3_0839830, Tritim_EIv0.3_0700970
  Homologues of ACT domain containing protein (LOC_OS02G39570.1) = any of Tritim_EIv0.3_1320950, Tritim_EIv0.3_1212010
  Homologues of thiamine pyrophosphate enzyme (LOC_OS02G30630.1) = any of Tritim_EIv0.3_1334980, Tritim_EIv0.3_1226780
  Homologues of thiamine pyrophosphate enzyme (LOC_OS04G32010.1) = any of Tritim_EIv0.3_0775480, Tritim_EIv0.3_1277310
  Homologues of MYB family transcription factor (LOC_OS02G34630.1) = any of Tritim_EIv0.3_1347800, Tritim_EIv0.3_1237890, Tritim_EIv0.3_1562660, Tritim_EIv0.3_1423800
  Homologues of Indole-3-pyruvic acid decarboxylase (LOC_OS07G49250.1) = any of Tritim_EIv0.3_0305750, Tritim_EIv0.3_0335320, Tritim_EIv0.3_0338100, Tritim_EIv0.3_0206120, Tritim_EIv0.3_0206150, Tritim_EIv0.3_0338190
  Homologues of CBS domain containing membrane protein (LOC_OS03G52690.1) = any of Tritim_EIv0.3_0697380, Tritim_EIv0.3_0836290
  Homologues of tartronate-semialdehyde synthase = any of Tritim_EIv0.3_0580620, Tritim_EIv0.3_0474990, Tritim_EIv0.3_0475010, Tritim_EIv0.3_0580720
  Homologues of Indole-3-pyruvic acid decarboxylase (LOC_OS03G18220.1) = any of Tritim_EIv0.3_0870290, Tritim_EIv0.3_0735400
Next: step 2

Step 2. ketol-acid reductoisomerase
Reaction: 2-acetolactate + NADPH + H+ → 2,3-dihydroxy-isovalerate + NADP+
Compartment: cytosol
Catalysed by: Homologues of ketol-acid reductoisomerase (LOC_OS05G49800.1), ketol-acid reductoisomerase activity (EC 1.1.1.86)
Where:
  2,3-dihydroxy-isovalerate = (R)-2,3-dihydroxy-3-methylbutanoic acid
  Homologues of ketol-acid reductoisomerase (LOC_OS05G49800.1) = any of Tritim_EIv0.3_0092850, Tritim_EIv0.3_0179170
Next: step 3

Step 3. dihydroxy-acid dehydratase
Reaction: 2,3-dihydroxy-isovalerate → H2O + KIV
Compartment: cytosol
Catalysed by: Homologues of dihydroxy-acid dehydratase (LOC_OS08G44530.1), dihydroxy-acid dehydratase activity (EC 4.2.1.9)
Where:
  KIV = 3-methyl-2-oxobutanoate
  Homologues of dihydroxy-acid dehydratase (LOC_OS08G44530.1) = any of Tritim_EIv0.3_1429680, Tritim_EIv0.3_1568460
Next: step 4
Leads on, in another pathway, to: 2-isopropylmalate synthase; Branched-chain amino acid aminotransferase

Step 4. branched-chain amino acid aminotransferase - reverse
Reaction: L-Glu + KIV → L-Val + 2OG
Compartment: cytosol
Where:
  L-Glu = L-glutamate(1-)
  L-Val = L-valine zwitterion
  2OG = 2-oxoglutarate(2-)

Members (30): Tritim_EIv0.3_0092850, Tritim_EIv0.3_0179170, Tritim_EIv0.3_0206120, Tritim_EIv0.3_0206150, Tritim_EIv0.3_0305750, Tritim_EIv0.3_0335320, Tritim_EIv0.3_0338100, Tritim_EIv0.3_0338190, Tritim_EIv0.3_0474990, Tritim_EIv0.3_0475010, Tritim_EIv0.3_0580620, Tritim_EIv0.3_0580720, Tritim_EIv0.3_0697380, Tritim_EIv0.3_0700970, Tritim_EIv0.3_0735400, Tritim_EIv0.3_0775480, Tritim_EIv0.3_0836290, Tritim_EIv0.3_0839830, Tritim_EIv0.3_0870290, Tritim_EIv0.3_1212010, Tritim_EIv0.3_1226780, Tritim_EIv0.3_1237890, Tritim_EIv0.3_1277310, Tritim_EIv0.3_1320950, Tritim_EIv0.3_1334980, Tritim_EIv0.3_1347800, Tritim_EIv0.3_1423800, Tritim_EIv0.3_1429680, Tritim_EIv0.3_1562660, Tritim_EIv0.3_1568460

Pathway: Valine biosynthesis
Plant Reactome R-TTI-1119600; GO: L-valine biosynthetic process (GO:0009099)

Parent pathway: Amino acid biosynthesis